Organism: Brumimicrobium salinarum. Proteins placed by automatic annotation (unreviewed entries).

Other members. Genes: fahA (CW751_03460, A0A2I0R4U4)

Pathway: L-phenylalanine degradation (amino-acid degradation) in Brumimicrobium salinarum.
